Organism: Schrenkiella parvula
Source: MapMan bin assignment (PLAZA 5.0)

Genes assigned to this bin (13):
Sp1g04600, Sp1g05060, Sp1g05540, Sp1g26210, Sp1g38110, Sp4g13100, Sp4g13580, Sp4g14090, Sp4g24830, Sp4g24840, Sp4g26900, Sp7g15480, Sp7g17260

MapMan bin: Lipid metabolism > lipid degradation > phospholipase activities > phospholipase A1 activities > phospholipase A1 (PC-PLA1)
Identifier: 5.7.2.1.1
Parent bin: Lipid metabolism > lipid degradation > phospholipase activities > phospholipase A1 activities
